MapMan bin: Photosynthesis > carbon dioxide-bicarbonate interconversion
Species: Phyllostachys edulis
Database: MapMan bin assignment (PLAZA 5.0)
Identifier: 1.5
Parent bin: Photosynthesis
Child terms with annotated genes: Photosynthesis > carbon dioxide-bicarbonate interconversion > alpha-type carbonic anhydrase (11); Photosynthesis > carbon dioxide-bicarbonate interconversion > beta-type carbonic anhydrase (5)

Photosynthesis > carbon dioxide-bicarbonate interconversion > alpha-type carbonic anhydrase (11):
PH02Gene19248 PH02Gene13959 PH02Gene06190 PH02Gene50310 PH02Gene19249 PH02Gene47404 PH02Gene33891 PH02Gene16861 PH02Gene31120 PH02Gene22065 PH02Gene39183

Photosynthesis > carbon dioxide-bicarbonate interconversion > beta-type carbonic anhydrase (5):
- PH02Gene01293
- PH02Gene14702
- PH02Gene14703
- PH02Gene18435
- PH02Gene30528
